Pathway: C5-Branched dibasic acid metabolism - Numenius arquata (Eurasian curlew)
KEGG pathway narq00660
Organism: Numenius arquata (Eurasian curlew) (Eukaryotes > Animals > Birds > other Neoaves)
The steps and any description are KEGG's general ones. This genome's genes are matched to them by orthology.
Only part of this genome's gene assignments is listed here.
Class: Metabolism > Carbohydrate metabolism

Reactions
- cis-Aconitate => Itaconate. cis-Aconitate <=> Itaconate + CO2 (R02243, EC 4.1.1.6). Catalysed by aconitate decarboxylase: 141464955, ACOD1 (141469994).
- (3S)-Citramalyl-CoA <=> Pyruvate. (3S)-Citramalyl-CoA <=> Acetyl-CoA + Pyruvate (R00237, EC 4.1.3.25). Catalysed by (S)-citramalyl-CoA lyase: CLYBL (141466742).
